One subsystem of Path2Models BMID000000141282, a genome-scale metabolic model of Neosartorya fischeri (strain ATCC 1020 / DSM 3700 / FGSC A1164 / NRRL 181): 2 reactions and 2 genes.
The model assigns no subsystems; reactions are grouped by the KEGG pathway of their KEGG reaction, so a group may be only a fragment of its pathway. Arrows are two-way because the pipeline did not curate directions.

reaction | equation | compartment | EC | gene rule | PMID
(N-Acetylneuraminyl)-galactosylglucosylceramide N-acetylgalactosaminyltransferase | H(+) + UDP + beta-D-GalNAc-(1->4)-[alpha-Neu5Ac-(2->3)]-beta-D-Gal-(1->4)-beta-D-Glc-(1<->1')-Cer <=> UDP-N-acetyl-alpha-D-galactosamine + alpha-N-acetylneuraminyl-(2->3)-alpha-D-galactosyl-(1->4)-beta-D-glucosyl-(1<->1)-ceramide | intracellular | 2.4.1.165, 2.4.1.92 | NFIA_032880 or NFIA_097830 | -
N-Acetyl-D-galactosaminyl-(N-acetylneuraminyl)-D-galactosyl-D- glucosylceramide N-acetylhexosaminohydrolase | H2O + beta-D-GalNAc-(1->4)-[alpha-Neu5Ac-(2->3)]-beta-D-Gal-(1->4)-beta-D-Glc-(1<->1')-Cer <=> N-acetyl-D-galactosamine + alpha-N-acetylneuraminyl-(2->3)-alpha-D-galactosyl-(1->4)-beta-D-glucosyl-(1<->1)-ceramide | intracellular | 3.2.1.52 | NFIA_032880 or NFIA_097830 | -

Genes: NFIA_032880, NFIA_097830

Subsystem: Glycosphingolipid biosynthesis - ganglio series